Carbamoyl phosphate degradation in Oribacterium asaccharolyticum ACB7

Class: Metabolic intermediate metabolism. Proteins placed by automatic annotation (unreviewed entries).

Sub-pathway: CO(2) and NH(3) from carbamoyl phosphate
Step 1 of 1: carbamate kinase (EC 2.7.2.2). Genes: HMPREF9624_00652 (G9WUR8)
  hydrogencarbonate + NH4(+) + ATP = carbamoyl phosphate + ADP + H2O + H(+) [RHEA:10152]
